EMBL GEMs Pediococcus ethanolidurans DSM 22301: Cell Envelope Biosynthesis
Organism: Pediococcus ethanolidurans DSM 22301
54 reactions and 26 genes.
The model file names no subsystems; reactions are grouped by the subsystem or pathway that their identifiers have in BiGG, VMH, KEGG or MetaCyc, so a group may be only a fragment of its pathway.

1. 3-oxoacyl-[acyl-carrier-protein] reductase (n-C4:0), EC 1.1.1.100
   Acetoacetyl-ACP + H+ + NADPH <=> (3R)-3-Hydroxyacyl-[acyl-carrier protein] + NADP+  (cytosol)
   Genes: WP_057805069.1 or WP_057805248.1 or WP_057805764.1 or WP_057806842.1 or WP_057807058.1

2. 3-hydroxyacyl-[acyl-carrier-protein] dehydratase (n-C4:0), EC 4.2.1.58
   (3R)-3-Hydroxyacyl-[acyl-carrier protein] => But-2-enoyl-[acyl-carrier protein] + H2O  (cytosol)

3. Enoyl-[acyl-carrier-protein] reductase (NADPH) (n-C4:0), EC 2.3.1.86
   But-2-enoyl-[acyl-carrier protein] + H+ + NADPH => Butyryl-ACP (n-C4:0ACP) + NADP+  (cytosol)

4. 3-oxoacyl-[acyl-carrier-protein] synthase (n-C6:0), EC 2.3.1.86
   Butyryl-ACP (n-C4:0ACP) + H+ + Malonyl-[acyl-carrier protein] => 3-Oxohexanoyl-[acyl-carrier protein] + Acyl carrier protein + CO2  (cytosol)
   Genes: WP_057805713.1

5. 3-oxoacyl-[acyl-carrier-protein] reductase (n-C6:0), EC 2.3.1.86
   3-Oxohexanoyl-[acyl-carrier protein] + H+ + NADPH <=> (R)-3-Hydroxyhexanoyl-[acyl-carrier protein] + NADP+  (cytosol)
   Genes: WP_057805069.1 or WP_057805248.1 or WP_057805764.1 or WP_057806842.1 or WP_057807058.1

6. 3-hydroxyacyl-[acyl-carrier-protein] dehydratase (n-C6:0), EC 4.2.1.59
   (R)-3-Hydroxyhexanoyl-[acyl-carrier protein] => H2O + Trans-Hex-2-enoyl-[acyl-carrier protein]  (cytosol)

7. Enoyl-[acyl-carrier-protein] reductase (NADPH) (n-C6:0), EC 2.3.1.86
   H+ + NADPH + Trans-Hex-2-enoyl-[acyl-carrier protein] => Hexanoyl-ACP (n-C6:0ACP) + NADP+  (cytosol)

8. 3-oxoacyl-[acyl-carrier-protein] synthase (n-C8:0), EC 2.3.1.86
   H+ + Hexanoyl-ACP (n-C6:0ACP) + Malonyl-[acyl-carrier protein] => 3-Oxooctanoyl-[acyl-carrier protein] + Acyl carrier protein + CO2  (cytosol)
   Genes: WP_057805713.1

9. 3-oxoacyl-[acyl-carrier-protein] reductase (n-C8:0), EC 2.3.1.86
   3-Oxooctanoyl-[acyl-carrier protein] + H+ + NADPH <=> (R)-3-Hydroxyoctanoyl-[acyl-carrier protein] + NADP+  (cytosol)
   Genes: WP_057805069.1 or WP_057805248.1 or WP_057805764.1 or WP_057806842.1 or WP_057807058.1

10. 3-hydroxyacyl-[acyl-carrier-protein] dehydratase (n-C8:0), EC 4.2.1.59
   (R)-3-Hydroxyoctanoyl-[acyl-carrier protein] => H2O + Trans-Oct-2-enoyl-[acyl-carrier protein]  (cytosol)

11. Enoyl-[acyl-carrier-protein] reductase (NADPH) (n-C8:0), EC 2.3.1.86
   H+ + NADPH + Trans-Oct-2-enoyl-[acyl-carrier protein] => NADP+ + Octanoyl-ACP (n-C8:0ACP)  (cytosol)

12. 3-oxoacyl-[acyl-carrier-protein] synthase (n-C10:0), EC 2.3.1.86
   H+ + Malonyl-[acyl-carrier protein] + Octanoyl-ACP (n-C8:0ACP) => 3-Oxodecanoyl-[acyl-carrier protein] + Acyl carrier protein + CO2  (cytosol)
   Genes: WP_057805713.1

13. 3-oxoacyl-[acyl-carrier-protein] reductase (n-C10:0), EC 2.3.1.86
   3-Oxodecanoyl-[acyl-carrier protein] + H+ + NADPH <=> (R)-3-Hydroxydecanoyl-[acyl-carrier protein] + NADP+  (cytosol)
   Genes: WP_057805069.1 or WP_057805248.1 or WP_057805764.1 or WP_057806842.1 or WP_057807058.1

14. 3-hydroxyacyl-[acyl-carrier-protein] dehydratase (n-C10:0), EC 4.2.1.59
   (R)-3-Hydroxydecanoyl-[acyl-carrier protein] => H2O + Trans-Dec-2-enoyl-[acyl-carrier protein]  (cytosol)

15. Enoyl-[acyl-carrier-protein] reductase (NADPH) (n-C10:0), EC 2.3.1.86
   H+ + NADPH + Trans-Dec-2-enoyl-[acyl-carrier protein] => Decanoyl-ACP (n-C10:0ACP) + NADP+  (cytosol)

16. 3-oxoacyl-[acyl-carrier-protein] synthase (n-C12:0), EC 2.3.1.86
   Decanoyl-ACP (n-C10:0ACP) + H+ + Malonyl-[acyl-carrier protein] => 3-Oxododecanoyl-[acyl-carrier protein] + Acyl carrier protein + CO2  (cytosol)
   Genes: WP_057805713.1

17. 3-oxoacyl-[acyl-carrier-protein] reductase (n-C12:0), EC 2.3.1.86
   3-Oxododecanoyl-[acyl-carrier protein] + H+ + NADPH <=> (R)-3-Hydroxydodecanoyl-[acyl-carrier protein] + NADP+  (cytosol)
   Genes: WP_057805069.1 or WP_057805248.1 or WP_057805764.1 or WP_057806842.1 or WP_057807058.1

18. 3-hydroxyacyl-[acyl-carrier-protein] dehydratase (n-C12:0), EC 4.2.1.59
   (R)-3-Hydroxydodecanoyl-[acyl-carrier protein] => H2O + Trans-Dodec-2-enoyl-[acyl-carrier protein]  (cytosol)

19. Enoyl-[acyl-carrier-protein] reductase (NADPH) (n-C12:0), EC 2.3.1.86
   H+ + NADPH + Trans-Dodec-2-enoyl-[acyl-carrier protein] => Dodecanoyl-ACP (n-C12:0ACP) + NADP+  (cytosol)

20. 3-oxoacyl-[acyl-carrier-protein] synthase (n-C14:0), EC 2.3.1.86
   Dodecanoyl-ACP (n-C12:0ACP) + H+ + Malonyl-[acyl-carrier protein] => 3-Oxotetradecanoyl-[acyl-carrier protein] + Acyl carrier protein + CO2  (cytosol)
   Genes: WP_057805713.1

21. 3-oxoacyl-[acyl-carrier-protein] reductase (n-C14:0), EC 2.3.1.86
   3-Oxotetradecanoyl-[acyl-carrier protein] + H+ + NADPH <=> (R)-3-Hydroxytetradecanoyl-[acyl-carrier protein] + NADP+  (cytosol)
   Genes: WP_057805069.1 or WP_057805248.1 or WP_057805764.1 or WP_057806842.1 or WP_057807058.1

22. Acyl-[acyl-carrier-protein] synthetase  (n-C16:0), EC 6.2.1.20
   Acyl carrier protein + ATP + Hexadecanoate (n-C16:0) => AMP + Palmitoyl-ACP (n-C16:0ACP) + Diphosphate  (cytosol)

23. Acyl-[acyl-carrier-protein] synthetase  (n-C12:0), EC 6.2.1.
   Acyl carrier protein + ATP + Dodecanoate (n-C12:0) => AMP + Dodecanoyl-ACP (n-C12:0ACP) + Diphosphate  (cytosol)

24. D-alanine-D-alanine ligase (reversible), EC 6.3.2.4
   2 D-Alanine + ATP <=> ADP + D-Alanyl-D-alanine + H+ + Phosphate  (cytosol)
   Genes: AB3219_RS07075

25. UDP-N-acetylmuramoyl-L-alanyl-D-glutamyl-meso-2,6-diaminopimeloyl-D-alanyl-D-alanine synthetase, EC 6.3.2.10
   D-Alanyl-D-alanine + ATP + UDP-N-acetylmuramoyl-L-alanyl-D-gamma-glutamyl-meso-2,6-diaminopimelate => ADP + H+ + Phosphate + UDP-N-acetylmuramoyl-L-alanyl-D-glutamyl-meso-2,6-diaminopimeloyl-D-alanyl-D-alanine  (cytosol)
   Genes: WP_057807611.1

26. Phospho-N-acetylmuramoyl-pentapeptide-transferase (meso-2,6-diaminopimelate), EC 2.7.8.13
   Undecaprenyl phosphate + UDP-N-acetylmuramoyl-L-alanyl-D-glutamyl-meso-2,6-diaminopimeloyl-D-alanyl-D-alanine => Undecaprenyl-diphospho-N-acetylmuramoyl-L-alanyl-D-glutamyl-meso-2,6-diaminopimeloyl-D-alanyl-D-alanine + UMP  (cytosol)
   Genes: WP_057806912.1

27. UDP-N-acetylglucosamine-N-acetylmuramyl-(pentapeptide)pyrophosphoryl-undecaprenol N-acetylglucosamine transferase, EC 2.4.1.227
   UDP-N-acetyl-D-glucosamine + Undecaprenyl-diphospho-N-acetylmuramoyl-L-alanyl-D-glutamyl-meso-2,6-diaminopimeloyl-D-alanyl-D-alanine => H+ + Undecaprenyl-diphospho-N-acetylmuramoyl-(N-acetylglucosamine)-L-ala-D-glu-meso-2,6-diaminopimeloyl-D-ala-D-ala + UDP  (cytosol)
   Genes: WP_057806908.1

28. Fatty-acid-CoA ligase (tetradecenoate transport via vectoral Co-A coupling)
   ATP [cytosol] + CoA [cytosol] + H+ [periplasm] + Tetradecenoate (n-C14:1) [periplasm] => AMP [cytosol] + H+ [cytosol] + Diphosphate [cytosol] + Tetradecenoyl-CoA (n-C14:1CoA) [cytosol]

29. Fatty-acid-CoA thioesterase (tetradecenoate)
   H2O + Tetradecenoyl-CoA (n-C14:1CoA) => CoA + H+ + Tetradecenoate (n-C14:1)  (cytosol)

30. Fatty-acid-CoA ligase (hexadecenoate transport via vectoral Co-A coupling)
   ATP [cytosol] + CoA [cytosol] + H+ [periplasm] + Hexadecenoate (n-C16:1) [periplasm] => AMP [cytosol] + H+ [cytosol] + Hexadecenoyl-CoA (n-C16:1CoA) [cytosol] + Diphosphate [cytosol]

31. Fatty-acid-CoA thioesterase (hexadecenoate)
   H2O + Hexadecenoyl-CoA (n-C16:1CoA) => CoA + H+ + Hexadecenoate (n-C16:1)  (cytosol)

32. Glucosamine-1-phosphate N-acetyltransferase, EC 2.3.1.157
   Acetyl-CoA + D-Glucosamine 1-phosphate => N-Acetyl-D-glucosamine 1-phosphate + CoA + H+  (cytosol)
   Genes: WP_057805436.1

33. UDP-N-acetylglucosamine diphosphorylase, EC 2.7.7.23
   N-Acetyl-D-glucosamine 1-phosphate + H+ + UTP => Diphosphate + UDP-N-acetyl-D-glucosamine  (cytosol)
   Genes: WP_057805436.1

34. UDP-N-acetylglucosamine 1-carboxyvinyltransferase, EC 2.5.1.7
   Phosphoenolpyruvate + UDP-N-acetyl-D-glucosamine => Phosphate + UDP-N-acetyl-3-O-(1-carboxyvinyl)-D-glucosamine  (cytosol)
   Genes: murA or murA

35. UDP-N-acetylenolpyruvoylglucosamine reductase, EC 1.3.1.98
   H+ + NADPH + UDP-N-acetyl-3-O-(1-carboxyvinyl)-D-glucosamine => NADP+ + UDP-N-acetylmuramate  (cytosol)
   Genes: WP_057806698.1

36. UDP-N-acetylmuramoyl-L-alanine synthetase, EC 6.3.2.8
   L-Alanine + ATP + UDP-N-acetylmuramate => ADP + H+ + Phosphate + UDP-N-acetylmuramoyl-L-alanine  (cytosol)
   Genes: murC

37. UDP-N-acetylmuramoyl-L-alanyl-D-glutamate synthetase, EC 6.3.2.9
   ATP + D-Glutamate + UDP-N-acetylmuramoyl-L-alanine => ADP + H+ + Phosphate + UDP-N-acetylmuramoyl-L-alanyl-D-glutamate  (cytosol)
   Genes: WP_057806910.1

38. UDP-N-acetylmuramoyl-L-alanyl-D-glutamyl-meso-2,6-diaminopimelate synthetase, EC 6.3.2.13
   Meso-2,6-Diaminoheptanedioate + ATP + UDP-N-acetylmuramoyl-L-alanyl-D-glutamate => ADP + H+ + Phosphate + UDP-N-acetylmuramoyl-L-alanyl-D-gamma-glutamyl-meso-2,6-diaminopimelate  (cytosol)
   Genes: WP_057805678.1 or WP_057806373.1 or WP_057807253.1

39. UTP-glucose-1-phosphate uridylyltransferase (irreversible), EC 2.7.7.9
   D-Glucose 1-phosphate + H+ + UTP => Diphosphate + UDPglucose  (cytosol)
   Genes: galU

40. Glutamine-fructose-6-phosphate transaminase, EC 2.6.1.16
   D-Fructose 6-phosphate + L-Glutamine => D-Glucosamine 6-phosphate + L-Glutamate  (cytosol)
   Genes: WP_057804942.1 or WP_057806693.1

41. Phosphoglucosamine mutase, EC 5.4.2.10
   D-Glucosamine 1-phosphate <=> D-Glucosamine 6-phosphate  (cytosol)
   Genes: WP_057806694.1

42. Glutamate racemase, EC 5.1.1.3
   D-Glutamate <=> L-Glutamate  (cytosol)
   Genes: WP_074693939.1

43. Murein D,D-carboxypeptidase (murein5p3p) (periplasm), EC 3.4.16.4
   H2O + Two linked disacharide pentapeptide and tripeptide murein units (uncrosslinked, middle of chain) => D-Alanine + Two linked disacharide tetrapeptide and tripeptide murein units (uncrosslinked, middle of chain)  (extracellular space)
   Genes: WP_057807427.1

44. Myo-inositol 1-phosphatase, EC 3.1.3.25
   H2O + 1D-myo-Inositol 1-phosphate => Myo-Inositol + Phosphate  (cytosol)
   Genes: WP_057808015.1

45. Murein polymerizing transglycosylase
   2 Undecaprenyl-diphospho-N-acetylmuramoyl-(N-acetylglucosamine)-L-ala-D-glu-meso-2,6-diaminopimeloyl-D-ala-D-ala => 2 H+ + Two linked disacharide pentapeptide murein units (uncrosslinked, middle of chain) + 2 Undecaprenyl diphosphate  (extracellular space)
   Genes: WP_057806387.1

46. Murein crosslinking transpeptidase 1A:(A2pm->D-ala) (periplasm)
   Two linked disacharide pentapeptide murein units (uncrosslinked, middle of chain) => D-Alanine + Two disacharide linked murein units, pentapeptide crosslinked tetrapeptide (A2pm->D-ala) (middle of chain)  (extracellular space)
   Genes: WP_057806387.1

47. Murein D,D-carboxypeptidase (murein5px4p) (periplasm), EC 3.4.16.4
   H2O + Two disacharide linked murein units, pentapeptide crosslinked tetrapeptide (A2pm->D-ala) (middle of chain) => D-Alanine + Two disacharide linked murein units, tetrapeptide corsslinked tetrapeptide (A2pm->D-ala) (middle of chain)  (extracellular space)
   Genes: WP_057807427.1

48. Murein crosslinking transpeptidase 1B:(A2pm->A2pm) (periplasm)
   Two linked disacharide pentapeptide murein units (uncrosslinked, middle of chain) => D-Alanyl-D-alanine + Two disacharide linked murein units, pentapeptide corsslinked tripeptide (A2pm->A2pm) (middle of chain)  (extracellular space)
   Genes: WP_057806387.1

49. Murein D,D-carboxypeptidase (murein5p5p) (periplasm), EC 3.4.16.4
   H2O + Two linked disacharide pentapeptide murein units (uncrosslinked, middle of chain) => D-Alanine + Two linked disacharide pentapeptide and tetrapeptide murein units (uncrosslinked, middle of chain)  (extracellular space)
   Genes: WP_057807427.1

50. Murein D,D-carboxypeptidase (murein5p4p) (periplasm), EC 3.4.16.4
   H2O + Two linked disacharide pentapeptide and tetrapeptide murein units (uncrosslinked, middle of chain) => D-Alanine + Two linked disacharide tetrapeptide murein units (uncrosslinked, middle of chain)  (extracellular space)
   Genes: WP_057807427.1

51. Murein polymerizing transglycosylase 2 (three linked units)
   Two linked disacharide pentapeptide murein units (uncrosslinked, middle of chain) + Undecaprenyl-diphospho-N-acetylmuramoyl-(N-acetylglucosamine)-L-ala-D-glu-meso-2,6-diaminopimeloyl-D-ala-D-ala => H+ + Three linked disacharide pentapeptide murein units (uncrosslinked, middle of chain) + Undecaprenyl diphosphate  (extracellular space)
   Genes: WP_057806387.1

52. Murein crosslinking transpeptidase 1A:(A2pm->D-ala) (periplasm)
   Three linked disacharide pentapeptide murein units (uncrosslinked, middle of chain) => 2 D-Alanine + Three disacharide linked murein units (pentapeptide crosslinked tetrapeptide (A2pm->D-ala) tetrapeptide corsslinked tetrapeptide (A2pm->D-ala)) (middle of chain)  (extracellular space)
   Genes: WP_057806387.1

53. Murein D,D-carboxypeptidase (murein5px4px4p) (periplasm), EC 3.4.16.4
   H2O + Three disacharide linked murein units (pentapeptide crosslinked tetrapeptide (A2pm->D-ala) tetrapeptide corsslinked tetrapeptide (A2pm->D-ala)) (middle of chain) => D-Alanine + Three disacharide linked murein units (tetrapeptide crosslinked tetrapeptide (A2pm->D-ala) & tetrapeptide corsslinked tetrapeptide (A2pm->D-ala)) (middle of chain)  (extracellular space)
   Genes: WP_057807427.1

54. Undecaprenyl-diphosphatase
   H2O + Undecaprenyl diphosphate => H+ + Phosphate + Undecaprenyl phosphate  (cytosol)